A KEGG organism pathway
Organism: Theobroma cacao (cacao) (Eukaryotes > Plants > Eudicots > Mallow family)
Projected from a reference pathway through KEGG orthologs, so not all of it need apply to this organism.

[Reaction sequence 1]
(1) L-Tyrosine <=> 3-(4-Hydroxyphenyl)pyruvate. L-Tyrosine + 2-Oxoglutarate <=> 3-(4-Hydroxyphenyl)pyruvate + L-Glutamate (R00734, EC 2.6.1.1, 2.6.1.5, 2.6.1.9). Catalysed by aspartate aminotransferase, chloroplastic: ASP5 (18587732); tyrosine aminotransferase: TAT7 (18594061), 18608750, 18608751, 18608756; histidinol-phosphate aminotransferase: LOC18592934 (18592934); aspartate aminotransferase, cytoplasmic: ASP3 (18587936), 18587937, 18588579; aspartate aminotransferase, mitochondrial: ASP1 (18612074); bifunctional aspartate aminotransferase and glutamate/aspartate-prephenate aminotransferase: AAT (18611614).
(2) 3-(4-Hydroxyphenyl)pyruvate => Homogentisate. 3-(4-Hydroxyphenyl)pyruvate + Oxygen <=> Homogentisate + CO2 (R02521, EC 1.13.11.27). Catalysed by 4-hydroxyphenylpyruvate dioxygenase: 18612224.
(3) Homogentisate => 4-Maleylacetoacetate. Homogentisate + Oxygen <=> 4-Maleylacetoacetate (R02519, EC 1.13.11.5). Catalysed by homogentisate 1,2-dioxygenase: HGO (18594112).
(4) 4-Maleylacetoacetate <=> 4-Fumarylacetoacetate (R03181, EC 5.2.1.2). Catalysed by maleylacetoacetate isomerase: 18586923, 18614299.
(5) 4-Fumarylacetoacetate => Acetoacetate + Fumarate. Acetoacetate + Fumarate <=> 4-Fumarylacetoacetate + H2O (R01364, EC 3.7.1.2). Catalysed by fumarylacetoacetase: 18597269.

[Further reactions]
3,4-Dihydroxy-L-phenylalanine => Dopamine. 3,4-Dihydroxy-L-phenylalanine <=> Dopamine + CO2 (R02080, EC 4.1.1.28). Catalysed by aromatic-L-amino-acid/L-tryptophan decarboxylase: 18599967, 18599968, 18607061, 18607063, 18608593, AAS (18613049).
L-Tyrosine => 3,4-Dihydroxy-L-phenylalanine. Oxygen + 2 L-Tyrosine <=> 2 3,4-Dihydroxy-L-phenylalanine (R00031, EC 1.10.3.1). Catalysed by polyphenol oxidase: 18596894, 18596895, 18596896, 18596897, 18596899, 18607763.
3,4-Dihydroxy-L-phenylalanine => Dopaquinone. Oxygen + 2 3,4-Dihydroxy-L-phenylalanine <=> 2 Dopaquinone + 2 H2O (R00045, EC 1.10.3.1). Catalysed by polyphenol oxidase: 18596894, 18596895, 18596896, 18596897, 18596899, 18607763.
L-Tyrosine => Tyramine. L-Tyrosine <=> Tyramine + CO2 (R00736, EC 4.1.1.28). Catalysed by aromatic-L-amino-acid/L-tryptophan decarboxylase: 18599967, 18599968, 18607061, 18607063, 18608593, AAS.
Tyramine => 4-Hydroxyphenylacetaldehyde. Tyramine + H2O + Oxygen <=> 4-Hydroxyphenylacetaldehyde + Ammonia + Hydrogen peroxide (R02382, EC 1.4.3.21). Catalysed by primary-amine oxidase: LOC18602967 (18602967), LOC18602968 (18602968), LOC18602973 (18602973), LOC18602974 (18602974), LOC18603984 (18603984), LOC18606349 (18606349), LOC18606350 (18606350), LOC18609545 (18609545).
3-Fumarylpyruvate => Pyruvate + Fumarate. 3-Fumarylpyruvate + H2O <=> Fumarate + Pyruvate (R01085, EC 3.7.1.5). Catalysed by acylpyruvate hydrolase: 18603537.
L-Tyrosine => Dopaquinone. 3,4-Dihydroxy-L-phenylalanine + L-Tyrosine + Oxygen <=> Dopaquinone + 3,4-Dihydroxy-L-phenylalanine + H2O (R02078, EC 1.10.3.1). Catalysed by polyphenol oxidase: 18596894, 18596895, 18596896, 18596897, 18596899, 18607763.
3-(4-Hydroxyphenyl)pyruvate <=> 2-Hydroxy-3-(4-hydroxyphenyl)propenoate (R03342, EC 5.3.2.1). Catalysed by phenylpyruvate tautomerase: 18589402, 18597450, 18597451.
Dopamine => 3,4-Dihydroxyphenylacetaldehyde. Dopamine + H2O + Oxygen <=> 3,4-Dihydroxyphenylacetaldehyde + Ammonia + Hydrogen peroxide (R04300, EC 1.4.3.21). Catalysed by primary-amine oxidase: LOC18602967, LOC18602968, LOC18602973, LOC18602974, LOC18603984, LOC18606349, LOC18606350, LOC18609545.
3,4-Dihydroxyphenylethyleneglycol <=> 3,4-Dihydroxymandelaldehyde. 3,4-Dihydroxyphenylethyleneglycol + NAD+ <=> 3,4-Dihydroxymandelaldehyde + NADH + H+ (R04880, EC 1.1.1.1). Catalysed by alcohol dehydrogenase: 18599349, 18605954; S-(hydroxymethyl)glutathione dehydrogenase / alcohol dehydrogenase: 18591658, 18592120, 18599592, 18599593, HOT5 (18613034); alcohol dehydrogenase class-P: 18592528, ADH1 (18592532), 18592534, 18599349, 18605954, 18611829, 18611831.

[Compounds on the reference map, across all species]
Pyruvate; Succinate; L-Tyrosine; Fumarate; Phenol; Acetoacetate; Succinate semialdehyde; 3,4-Dihydroxy-L-phenylalanine; Tyramine; Hydroquinone; Homogentisate; L-Noradrenaline; 2,5-Dihydroxybenzoate; 4-Hydroxyphenylacetate; L-Adrenaline; 4-Coumarate; Dopaquinone; 4-Maleylacetoacetate; 3,5-Diiodo-L-tyrosine; 4-Fumarylacetoacetate; 3,4-Dihydroxyphenylacetate; 3-(4-Hydroxyphenyl)pyruvate; Maleic acid; L-Dopachrome; Thyroxine; Rosmarinate; Maleylpyruvate; N-Methyltyramine; Triiodothyronine; 3-Fumarylpyruvate; 3-Iodo-L-tyrosine; 2-Oxohept-3-enedioate; 4-Chlorophenylacetate; Dopamine; 4-Hydroxyphenylacetaldehyde; (R)-3-(4-Hydroxyphenyl)lactate; 3,4-Dihydroxyphenylacetaldehyde; 3-(3,4-Dihydroxyphenyl)pyruvate; 5-Carboxy-2-oxohept-3-enedioate; 5,6-Dihydroxyindole-2-carboxylate; 5-Carboxymethyl-2-hydroxymuconate; 3-Amino-3-(4-hydroxyphenyl)propanoate; 2-Hydroxy-5-carboxymethylmuconate semialdehyde; 4-(L-Alanin-3-yl)-2-hydroxy-cis,cis-muconate 6-semialdehyde; 5-(L-Alanin-3-yl)-2-hydroxy-cis,cis-muconate 6-semialdehyde; 4-Hydroxyphenylacetyl-CoA; 2-Hydroxy-3-(4-hydroxyphenyl)propenoate; 3,4-Dihydroxyphenylethyleneglycol; 3,4-Dihydroxymandelaldehyde; 5,6-Dihydroxyindole; Indole-5,6-quinone; 3,4-Dihydroxymandelate; 3-Methoxy-4-hydroxyphenylacetaldehyde; Homovanillate; 3-Methoxy-4-hydroxyphenylglycolaldehyde; 3-Methoxy-4-hydroxymandelate; Gentisate aldehyde; 3-Methoxytyramine; L-Metanephrine; L-Normetanephrine; 3-Hydroxyphenylacetate; 3-Methoxy-4-hydroxyphenylethyleneglycol; 4-Hydroxyphenylacetylglutamic acid; p-Hydroxyphenylacetylglycine; 2-Hydroxyhepta-2,4-dienedioate; 2-Carboxy-2,3-dihydro-5,6-dihydroxyindole; 4-Hydroxyphenylethanol; Salidroside; Stizolobate; Stizolobinate; Hordenine; 2,4-Dihydroxyhept-2-enedioate; 3,4-Dihydroxyphenylpropanoate; Cysteinyldopa; Phaeomelanin; Eumelanin; 5,6-Indolequinone-2-carboxylic acid; (R)-3-(3,4-Dihydroxyphenyl)lactate; Atromentin

Name of this pathway: Tyrosine metabolism - Theobroma cacao (cacao)
KEGG pathway tcc00350
Class: Metabolism > Amino acid metabolism

[Modules complete in this genome]
Tyrosine degradation, tyrosine => homogentisate (M00044)

[Related pathways]
Citrate cycle (TCA cycle); Phenylalanine metabolism; Phenylalanine, tyrosine and tryptophan biosynthesis; Pyruvate metabolism; Butanoate metabolism; Phenylpropanoid biosynthesis; Isoquinoline alkaloid biosynthesis
